# Phytohormone action > strigolactone

Organism: Sorghum bicolor
Source: MapMan bin assignment (PLAZA 5.0)

Phytohormone action > strigolactone > biosynthesis (11):
- LOC8055963 (carotenoid cleavage dioxygenase 7, chloroplastic)
- LOC8057987 (carotenoid cleavage dioxygenase 8 homolog A, chloroplastic)
- LOC8059146 (cytochrome P450 711A1)
- LOC8061987 (cytochrome P450 711A1)
- LOC8062181 (carotenoid cleavage dioxygenase 8 homolog B, chloroplastic)
- LOC8062677 (beta-carotene isomerase D27, chloroplastic)
- LOC8064382 (carotenoid cleavage dioxygenase 8 homolog A, chloroplastic)
- LOC8068068 (cytochrome P450 711A1)
- LOC8073779 (cytochrome P450 711A1)
- LOC8081307 (protein SRG1)
- Sobic.005G002500

Phytohormone action > strigolactone > perception and signal transduction (9):
- LOC8054230 (strigolactone esterase D14)
- LOC8058572 (protein SMAX1-LIKE 3)
- LOC8061023 (protein SMAX1-LIKE 3)
- LOC8064978 (F-box/kelch-repeat protein SKIP25)
- LOC8067572 (protein DWARF 53)
- LOC8069167 (F-box/LRR-repeat MAX2 homolog)
- LOC8072902 (protein DWARF 53)
- LOC8073005 (protein SMAX1-LIKE 3)
- LOC8082721 (protein SMAX1-like)

Identifier: 11.9
Parent bin: Phytohormone action
Child terms with annotated genes: Phytohormone action > strigolactone > biosynthesis (11); Phytohormone action > strigolactone > perception and signal transduction (9)
